L-methionine biosynthesis via de novo pathway in Dorea phocaeensis

Class: Amino-acid biosynthesis. Proteins placed by automatic annotation (unreviewed entries).

Sub-pathway: L-homoserine from L-aspartate
Step 1 of 3: aspartate kinase (EC 2.7.2.4). Genes: G5A66_00600 (A0A850HFB1), G5A66_02470 (A0A850HH89)
  L-aspartate + ATP = 4-phospho-L-aspartate + ADP [RHEA:23776]
Step 3 of 3: homoserine dehydrogenase (EC 1.1.1.3). Genes: G5A66_02480 (A0A850HFC0), G5A66_02200 (A0A850HHC9)
  L-homoserine + NADP(+) = L-aspartate 4-semialdehyde + NADPH + H(+) [RHEA:15761]

Sub-pathway: L-methionine from L-homocysteine (MetH route)
Step 1 of 1: methionine synthase (EC 2.1.1.13). Genes: G5A66_00805 (A0A850HFH1)
  (6S)-5-methyl-5,6,7,8-tetrahydrofolate + L-homocysteine = (6S)-5,6,7,8-tetrahydrofolate + L-methionine [RHEA:11172]

Sub-pathway: O-acetyl-L-homoserine from L-homoserine
Step 1 of 1: homoserine O-acetyltransferase (EC 2.3.1.31). Genes: metA (G5A66_01745, A0A850HFX0)
  L-homoserine + acetyl-CoA = O-acetyl-L-homoserine + CoA [RHEA:13701]
